Organism: Glycine max
Source: MapMan bin assignment (PLAZA 5.0)

Genes assigned to this bin (3):
- LOC100783981 (187-kDa microtubule-associated protein AIR9)
- LOC100807099 (187-kDa microtubule-associated protein AIR9)
- Glyma.15G192800

MapMan bin: Cell cycle organisation > cytokinesis > cell-plate formation > cell plate maturation factor (AIR9)
Identifier: 13.4.2.5
Parent bin: Cell cycle organisation > cytokinesis > cell-plate formation
